One subsystem of AGORA2 Alistipes sp HGB5, a genome-scale metabolic model of Alistipes sp HGB5, version 2.01: 15 reactions and 12 genes.

1. aconitase (half-reaction A, Citrate hydro-lyase), EC 4.2.1.3
   Citrate ⇌ cis-Aconitate + H2O  (cytosol)
   MetaNetX MNXR443

2. aconitase (half-reaction B, Isocitrate hydro-lyase), EC 4.2.1.3
   cis-Aconitate + H2O ⇌ Isocitrate  (cytosol)
   MetaNetX MNXR30609

3. isocitrate dehydrogenase NAD, EC 1.1.1.41
   Isocitrate + NAD+ ⇌ 2-Oxoglutarate + CO2 + NADH  (cytosol)
   MetaNetX MNXR31728

4. isocitrate dehydrogenase (NADP), EC 1.1.1.42
   Isocitrate + NADP+ ⇌ 2-Oxoglutarate + CO2 + NADPH  (cytosol)

5. 2-oxoglutarate synthase (rev), EC 1.2.7.3
   CO2 + Reduced ferredoxin + Succinyl-CoA ⇌ 2-Oxoglutarate + CoA + Oxidized ferredoxin + H+  (cytosol)
   Genes: (HMPREF9720_RS10015 or HMPREF9720_RS00825) or HMPREF9720_RS10005 or (HMPREF9720_RS10010 or HMPREF9720_RS00820) or HMPREF9720_RS10020
   MetaNetX MNXR84838

6. Oxaloacetate synthase, reversible, EC 2.3.3.1, 2.3.3.3, 4.1.3.7
   Citrate + CoA + H+ ⇌ Acetyl-CoA + H2O + Oxaloacetate  (cytosol)
   MetaNetX MNXR1298

7. Malate Dehydrogenase, EC 1.1.1.299, 1.1.1.37
   L-malate + NAD+ ⇌ H+ + NADH + Oxaloacetate  (cytosol)
   Genes: HMPREF9720_RS03210 or HMPREF9720_RS10935
   Rhea 21435; KEGG R00342; MetaNetX MNXR101439

8. phosphoenolpyruvate carboxykinase, EC 4.1.1.49
   ATP + Oxaloacetate ⇌ ADP + CO2 + Phosphoenolpyruvate  (cytosol)
   Genes: HMPREF9720_RS06935
   MetaNetX MNXR4383

9. succinate dehyrdogenase, EC 1.3.99.1
   FADH2 + Ubiquinone-8 ⇌ FAD + Ubiquinol-8  (cytosol)
   Genes: HMPREF9720_RS06720 and HMPREF9720_RS06715
   MetaNetX MNXR84240

10. fumarate reductase, EC 1.3.99.1
   Fumarate + Menaquinol 8 → Menaquinone 8 + Succinate  (cytosol)
   Genes: HMPREF9720_RS06720 or (HMPREF9720_RS06720 and HMPREF9720_RS06715)
   MetaNetX MNXR26704

11. succinate dehydrogenase, EC 1.3.5.2
   FAD + Succinate ⇌ FADH2 + Fumarate  (cytosol)
   Genes: HMPREF9720_RS06715 and HMPREF9720_RS06720 and unknown gene
   MetaNetX MNXR82874

12. fumarate reductase, EC 1.3.99.1
   2-Demethylmenaquinol 8 + Fumarate → 2-Demethylmenaquinone 8 + Succinate  (cytosol)
   Genes: HMPREF9720_RS06720 or (HMPREF9720_RS06715 and HMPREF9720_RS06720)
   MetaNetX MNXR69006

13. succinate dehydrogenase (irreversible), EC 1.3.5.2
   Ubiquinone-8 + Succinate → Fumarate + Ubiquinol-8  (cytosol)
   Genes: HMPREF9720_RS06720 or (HMPREF9720_RS06715 and HMPREF9720_RS06720)
   MetaNetX MNXR69008

14. fumarate reductase, EC 1.3.99.1
   Fumarate + Ubiquinol-8 → Ubiquinone-8 + Succinate  (cytosol)

15. Fumarase, EC 4.2.1.2
   Fumarate + H2O ⇌ L-malate  (cytosol)
   Genes: HMPREF9720_RS03235
   Rhea 12463; KEGG R01082; MetaNetX MNXR99705

Subsystem: Citric acid cycle